Organism: Microlunatus phosphovorus NM-1. Proteins placed by automatic annotation (unreviewed entries).

Sub-pathway: IMP from 5-formamido-1-(5-phospho-D-ribosyl)imidazole-4-carboxamide
Step 1 of 1: IMP cyclohydrolase (EC 3.5.4.10); phosphoribosylaminoimidazolecarboxamide formyltransferase (EC 2.1.2.3). Genes: purH (MLP_12580, F5XPG4)
  IMP + H2O = 5-formamido-1-(5-phospho-D-ribosyl)imidazole-4-carboxamide [RHEA:18445]
  (6R)-10-formyltetrahydrofolate + 5-amino-1-(5-phospho-beta-D-ribosyl)imidazole-4-carboxamide = 5-formamido-1-(5-phospho-D-ribosyl)imidazole-4-carboxamide + (6S)-5,6,7,8-tetrahydrofolate [RHEA:22192]

Sub-pathway: N(1)-(5-phospho-D-ribosyl)glycinamide from 5-phospho-alpha-D-ribose 1-diphosphate
Step 1 of 2: amidophosphoribosyltransferase (EC 2.4.2.14). Genes: purF (MLP_06900, F5XL16)
  5-phospho-beta-D-ribosylamine + L-glutamate + diphosphate = 5-phospho-alpha-D-ribose 1-diphosphate + L-glutamine + H2O [RHEA:14905]
Step 2 of 2: phosphoribosylamine--glycine ligase (EC 6.3.4.13). Genes: purD (MLP_06690, F5XKZ5)
  5-phospho-beta-D-ribosylamine + glycine + ATP = N(1)-(5-phospho-beta-D-ribosyl)glycinamide + ADP + phosphate + H(+) [RHEA:17453]

Sub-pathway: N(2)-formyl-N(1)-(5-phospho-D-ribosyl)glycinamide from N(1)-(5-phospho-D-ribosyl)glycinamide (10-formyl THF route)
Step 1 of 1: phosphoribosylglycinamide formyltransferase 1 (EC 2.1.2.2). Genes: purN (MLP_12570, F5XPG3)
  N(1)-(5-phospho-beta-D-ribosyl)glycinamide + (6R)-10-formyltetrahydrofolate = N(2)-formyl-N(1)-(5-phospho-beta-D-ribosyl)glycinamide + (6S)-5,6,7,8-tetrahydrofolate + H(+) [RHEA:15053]

Sub-pathway: 5-amino-1-(5-phospho-D-ribosyl)imidazole from N(2)-formyl-N(1)-(5-phospho-D-ribosyl)glycinamide
Step 1 of 2: phosphoribosylformylglycinamidine synthase (EC 6.3.5.3). Genes: purS (MLP_06800, F5XL06), purL (MLP_06830, F5XL09)
  N(2)-formyl-N(1)-(5-phospho-beta-D-ribosyl)glycinamide + L-glutamine + ATP + H2O = 2-formamido-N(1)-(5-O-phospho-beta-D-ribosyl)acetamidine + L-glutamate + ADP + phosphate + H(+) [RHEA:17129]
Step 1 of 2: phosphoribosylformylglycinamidine synthase (EC 6.3.5.3); glutaminase (EC 3.5.1.2). Genes: purQ (MLP_06810, F5XL07)
  N(2)-formyl-N(1)-(5-phospho-beta-D-ribosyl)glycinamide + L-glutamine + ATP + H2O = 2-formamido-N(1)-(5-O-phospho-beta-D-ribosyl)acetamidine + L-glutamate + ADP + phosphate + H(+) [RHEA:17129]
  L-glutamine + H2O = L-glutamate + NH4(+) [RHEA:15889]
Step 2 of 2: phosphoribosylformylglycinamidine cyclo-ligase (EC 6.3.3.1). Genes: purM (MLP_06910, F5XL17)
  2-formamido-N(1)-(5-O-phospho-beta-D-ribosyl)acetamidine + ATP = 5-amino-1-(5-phospho-beta-D-ribosyl)imidazole + ADP + phosphate + H(+) [RHEA:23032]

Sub-pathway: 5-amino-1-(5-phospho-D-ribosyl)imidazole-4-carboxylate from 5-amino-1-(5-phospho-D-ribosyl)imidazole (N5-CAIR route)
Step 1 of 2: 5-(carboxyamino)imidazole ribonucleotide synthase (EC 6.3.4.18). Genes: purK (MLP_13600, F5XPR6)
  5-amino-1-(5-phospho-beta-D-ribosyl)imidazole + hydrogencarbonate + ATP = 5-carboxyamino-1-(5-phospho-D-ribosyl)imidazole + ADP + phosphate + 2 H(+) [RHEA:19317]
Step 2 of 2: 5-(carboxyamino)imidazole ribonucleotide mutase (EC 5.4.99.18). Genes: purE (MLP_13610, F5XPR7)
  5-carboxyamino-1-(5-phospho-D-ribosyl)imidazole + H(+) = 5-amino-1-(5-phospho-D-ribosyl)imidazole-4-carboxylate [RHEA:13193]

Sub-pathway: 5-amino-1-(5-phospho-D-ribosyl)imidazole-4-carboxamide from 5-amino-1-(5-phospho-D-ribosyl)imidazole-4-carboxylate
Step 1 of 2: phosphoribosylaminoimidazolesuccinocarboxamide synthase (EC 6.3.2.6). Genes: purC (MLP_03890, F5XJ77), purC (MLP_06790, F5XL05)
  5-amino-1-(5-phospho-D-ribosyl)imidazole-4-carboxylate + L-aspartate + ATP = (2S)-2-[5-amino-1-(5-phospho-beta-D-ribosyl)imidazole-4-carboxamido]succinate + ADP + phosphate + 2 H(+) [RHEA:22628]
Step 2 of 2: adenylosuccinate lyase (EC 4.3.2.2). Genes: purB (MLP_06700, F5XKZ6)
  (2S)-2-[5-amino-1-(5-phospho-beta-D-ribosyl)imidazole-4-carboxamido]succinate = 5-amino-1-(5-phospho-beta-D-ribosyl)imidazole-4-carboxamide + fumarate [RHEA:23920]
  N(6)-(1,2-dicarboxyethyl)-AMP = fumarate + AMP [RHEA:16853]

Sub-pathway: formate from 10-formyl-5,6,7,8-tetrahydrofolate
Step 1 of 1: formyltetrahydrofolate deformylase (EC 3.5.1.10). Genes: purU (MLP_04490, F5XJW7)
  (6R)-10-formyltetrahydrofolate + H2O = (6S)-5,6,7,8-tetrahydrofolate + formate + H(+) [RHEA:19833]

Pathway: IMP biosynthesis via de novo pathway (purine metabolism) in Microlunatus phosphovorus NM-1.
